# Protein modification > lipidation > glycophosphatidylinositol (GPI) anchor addition > GPI pre-assembly > phosphoethanolamine transferase-II (PIG-F)

Organism: Miscanthus sinensis
Source: MapMan bin assignment (PLAZA 5.0)

Genes assigned to this bin (3):
- Misin02G501700
- Misin07G513100
- Misin01G498400

Identifier: 18.3.4.1.7
Parent bin: Protein modification > lipidation > glycophosphatidylinositol (GPI) anchor addition > GPI pre-assembly
